Fatty acid synthesis in Staphylococcus gallinarum DSM 20610
Subsystem of EMBL GEMs Staphylococcus gallinarum DSM 20610, a genome-scale metabolic model of Staphylococcus gallinarum DSM 20610. It holds 3 reactions and 2 genes.
The model file names no subsystems; reactions are grouped by the subsystem or pathway that their identifiers have in BiGG, VMH, KEGG or MetaCyc, so a group may be only a fragment of its pathway.

- Acetyl-CoA + 23 H+ + 8 Malonyl-CoA + 16 NADPH -> 8 CO2 + 9 CoA + 7 H2O + 16 NADP+ + Octadecanoate (n-C18:0) in the cytosol. B-ketoacyl synthetase (octadecanoate) (EC 2.3.1.41), encoded by WP_042739803.1 and WP_042739804.1.
- Acetyl-CoA + 22 H+ + 8 Malonyl-CoA + 15 NADPH -> 8 CO2 + 9 CoA + 7 H2O + 15 NADP+ + Octadecenoate (n-C18:1) in the cytosol. B-ketoacyl synthetase (n-C18:1), encoded by WP_042739803.1 and WP_042739804.1.
- Acetyl-CoA + 19 H+ + 7 Malonyl-CoA + 13 NADPH -> 7 CO2 + 8 CoA + 6 H2O + Hexadecenoate (n-C16:1) + 13 NADP+ in the cytosol. B-ketoacyl synthetase (n-C16:1), encoded by WP_042739803.1 and WP_042739804.1.

Genes: WP_042739803.1, WP_042739804.1